One subsystem of phaeogem Chordaria linearis, a genome-scale metabolic model of Chordaria linearis: 4 reactions and 10 genes.

1. 5-Methylthio-5-deoxy-D-ribose-1-phosphate ketol-isomerase
   S-methyl-5-thio-α-D-ribose 1-phosphate <-> S-methyl-5-thio-D-ribulose 1-phosphate  (cytosol)
   Genes: (C_linearis_contig22_5557_1) or (C_linearis_contig11_1327_1)

2. S-Methyl-5-thio-D-ribulose-1-phosphate hydro-lyase
   S-methyl-5-thio-D-ribulose 1-phosphate -> 5-(methylsulfanyl)-2,3-dioxopentyl 1-phosphate + H2O  (cytosol)
   Genes: C_linearis_contig14_2763_1

3. 1,2-dihydroxy-5-(methylthio)pent-1-en-3-one:oxygen oxidoreductase
   1,2-dihydroxy-5-(methylsulfanyl)pent-1-en-3-one + dioxygen -> H+ + 4-(methylsulfanyl)-2-oxobutanoate + formate  (cytosol)
   Genes: (C_linearis_contig94_16936_1) or (C_linearis_contig14_2763_1) or (C_linearis_contig15_3360_1 and C_linearis_contig82_15978_1)

4. 2-Oxoglutaramate amidohydrolase
   2-oxoglutaramate + H2O -> 2-oxoglutarate + ammonium  (cytosol)
   Genes: (C_linearis_contig83_16047_1) or (C_linearis_contig116_1671_1) or (C_linearis_contig76_15179_1) or (C_linearis_contig97_17105_1)

Genes: C_linearis_contig22_5557_1, C_linearis_contig11_1327_1, C_linearis_contig14_2763_1, C_linearis_contig94_16936_1, C_linearis_contig15_3360_1, C_linearis_contig82_15978_1, C_linearis_contig83_16047_1, C_linearis_contig116_1671_1, C_linearis_contig76_15179_1, C_linearis_contig97_17105_1

Subsystem: S-methyl-5-thio-alpha-D-ribose 1-phosphate degradation I